UDP-alpha-D-glucuronate biosynthesis in Dyadobacter luticola

Class: Nucleotide-sugar biosynthesis. Proteins placed by automatic annotation (unreviewed entries).

Sub-pathway: UDP-alpha-D-glucuronate from UDP-alpha-D-glucose
Step 1 of 1: UDP-glucose 6-dehydrogenase (EC 1.1.1.22). Genes: FEN17_20530 (A0A5R9KSB8)
  UDP-alpha-D-glucose + 2 NAD(+) + H2O = UDP-alpha-D-glucuronate + 2 NADH + 3 H(+) [RHEA:23596]
